Pathway: Teichoic acid biosynthesis - Apilactobacillus bombintestini
KEGG pathway abom00552
Organism: Apilactobacillus bombintestini (Prokaryotes > Bacteria > Bacilli > Apilactobacillus)
Genes are placed on KEGG's reference pathway by orthology. The organism may not use every step.
Class: Metabolism > Glycan biosynthesis and metabolism

[Reactions]
  UDP-N-acetyl-D-glucosamine + di-trans,poly-cis-Undecaprenyl phosphate => N-Acetyl-alpha-D-glucosaminyl-diphospho-ditrans,octacis-undecaprenol. UDP-N-acetyl-D-glucosamine + di-trans,poly-cis-Undecaprenyl phosphate <=> N-Acetyl-alpha-D-glucosaminyl-diphospho-ditrans,octacis-undecaprenol + UMP (R12859, EC 2.7.8.33). Catalysed by UDP-GlcNAc:undecaprenyl-phosphate/decaprenyl-phosphate GlcNAc-1-phosphate transferase: D7I45_05030.
  N-Acetyl-alpha-D-glucosaminyl-diphospho-ditrans,octacis-undecaprenol + UDP-N-acetyl-D-mannosamine => N-Acetyl-beta-D-mannosaminyl-(1->4)-N-acetyl-alpha-D-glucosaminyl-diphospho-ditrans,octacis-undecaprenol. UDP-N-acetyl-D-mannosamine + N-Acetyl-alpha-D-glucosaminyl-diphospho-ditrans,octacis-undecaprenol <=> N-Acetyl-beta-D-mannosaminyl-(1->4)-N-acetyl-alpha-D-glucosaminyl-diphospho-ditrans,octacis-undecaprenol + UDP (R06129, EC 2.4.1.187). Catalysed by N-acetylglucosaminyldiphosphoundecaprenol N-acetyl-beta-D-mannosaminyltransferase: D7I45_05295.
  N-Acetyl-beta-D-mannosaminyl-(1->4)-N-acetyl-alpha-D-glucosaminyl-diphospho-ditrans,octacis-undecaprenol + CDP-glycerol => 4-O-[(2R)-1-Glycerophospho]-N-acetyl-beta-D-mannosaminyl-(1->4)-N-acetyl-alpha-D-glucosaminyl-diphospho-ditrans,octacis-undecaprenol. CDP-glycerol + N-Acetyl-beta-D-mannosaminyl-(1->4)-N-acetyl-alpha-D-glucosaminyl-diphospho-ditrans,octacis-undecaprenol <=> CMP + 4-O-[(2R)-1-Glycerophospho]-N-acetyl-beta-D-mannosaminyl-(1->4)-N-acetyl-alpha-D-glucosaminyl-diphospho-ditrans,octacis-undecaprenol (R12860, EC 2.7.8.44). Catalysed by teichoic acid glycerol-phosphate primase: D7I45_03070.
  CDP-glycerol + 4-O-[(2R)-1-Glycerophospho]-N-acetyl-beta-D-mannosaminyl-(1->4)-N-acetyl-alpha-D-glucosaminyl-diphospho-ditrans,octacis-undecaprenol => PolyGroP-WTA. n CDP-glycerol + 4-O-[(2R)-1-Glycerophospho]-N-acetyl-beta-D-mannosaminyl-(1->4)-N-acetyl-alpha-D-glucosaminyl-diphospho-ditrans,octacis-undecaprenol <=> n CMP + PolyGroP-WTA (R12861, EC 2.7.8.12). Catalysed by CDP-glycerol glycerophosphotransferase: D7I45_03010, D7I45_03080.
  PolyGroP-WTA + UDP-D-glucose => alpha-Glycosylated WTA. n UDP-D-glucose + PolyGroP-WTA <=> n UDP + alpha-Glycosylated WTA (R12862, EC 2.4.1.52). Catalysed by poly(glycerol-phosphate) alpha-glucosyltransferase: D7I45_00625, D7I45_00630, D7I45_05780, D7I45_05785.
  Phosphatidylglycerol + Glc2-DAG => GroP-Glc2DAG. Phosphatidylglycerol + Glc2-DAG <=> 1,2-Diacyl-sn-glycerol + GroP-Glc2DAG (R12900, EC 2.7.8.20). Catalysed by lipoteichoic acid synthase: D7I45_02345, D7I45_05890.
  Phosphatidylglycerol + GroP-Glc2DAG => Polyglycerolphosphate lipoteichoic acid. n Phosphatidylglycerol + GroP-Glc2DAG <=> n 1,2-Diacyl-sn-glycerol + Polyglycerolphosphate lipoteichoic acid (R12901). Catalysed by lipoteichoic acid synthase: D7I45_02345, D7I45_05890.
  UDP-D-glucose + 1,2-Diacyl-sn-glycerol => alpha-Glc-DAG. UDP-D-glucose + 1,2-Diacyl-sn-glycerol <=> UDP + alpha-Glc-DAG (R12902, EC 2.4.1.337). Catalysed by 1,2-diacylglycerol 3-alpha-glucosyltransferase: D7I45_02330.
  UDP-D-galactose + alpha-Glc-DAG => GalGlc-DAG. UDP-D-galactose + alpha-Glc-DAG <=> UDP + GalGlc-DAG (R12903, EC 2.4.1.-). Catalysed by 1,2-diacylglycerol-3-alpha-glucose alpha-1,2-galactosyltransferase: D7I45_02335.
  Phosphatidylglycerol + GroP-Gal-Glc-DAG => Polyglycerolphosphate lipoteichoic acid. n Phosphatidylglycerol + GroP-Gal-Glc-DAG <=> n 1,2-Diacyl-sn-glycerol + Polyglycerolphosphate lipoteichoic acid (R12813). Catalysed by lipoteichoic acid synthase: D7I45_02345, D7I45_05890.

[Other genes on the map]
  D7I45_01050: LytR family transcriptional regulator [K01005; EC 2.7.8.-]
  D7I45_05250: LytR family transcriptional regulator [K01005; EC 2.7.8.-]
